NADH repair

Organism: Zea mays NC350
Source: MaizeGDB_E2P2_NC350 E2P2 pathway table (computationally predicted pathway/genome database)

Reaction steps:
1. NADH + H2O => (R)-NADHX (RXN-12754; spontaneous)
2. (R)-NADHX => (S)-NADHX (EC 5.1.99.6; RXN-12752)
   enzyme: NAD(P)H-hydrate epimerase, encoded by Zm00036ab028330
3. NADH + H2O => (S)-NADHX (RXN-12753; spontaneous)
4. ATP + (S)-NADHX => H+ + phosphate + NADH + ADP (EC 4.2.1.93; 4.2.1.93-RXN)
   enzyme: ATP-dependent NAD(P)H-hydrate dehydratase, encoded by Zm00036ab174070
   follows step 2

Genes (2): Zm00036ab028330, Zm00036ab174070

Identifier: PWY-6938
Pathway class: Generation of Precursor Metabolites and Energy
Evidence in the reference record: computational

Summary (from the reference record of this pathway):
Studies in the 1950's have shown that glyceraldehyde 3-phosphate dehydrogenase slowly catalyzes the formation of a hydrated form of NADH, called NADHX, from NADH [PMID 13174589]. The equilibrium of this hydration reaction is in favor (100/1) of the hydrated form [PMID 3061454], making the reaction virtually irreversible. In addition, NADHX can be formed spontaneously from NADH under slightly acidic conditions.

NADHX and NADPHX are inhibitors of several dehydrogenases [PMID 9851831] and it is thus important to eliminate them. This is achieved by the enzyme ATP-dependent NAD(P)H-hydrate dehydratase which has been originally described from yeast [Meinhart56]. Upon identification of the yeast enzyme it was found that homologs are found in the overwhelming majority of eukaryotes and prokaryotes. The human and yeast enzymes also accept (S)-NADPHX, with higher maximal activity [PMID 21994945].

Since both (R)-NADHX and (S)-NADHX are formed, but ATP-dependent NAD(P)H-hydrate dehydratase can only accept the S-form, the R form needs to be epimerized to the S-form before it can converted back to NADH. This is achieved by the enzyme NADHX epimerase [PMID 21994945].

While the two enzymes are encoded by two different genes in yeast and humans, in Escherichia coli a single bifunctional protein (encoded by the YjeF gene) is responsible for catalyzing both reactions. However, that protein differs from the eukaryotic proteins by using ADP rather than ATP to drive the dehydration reaction [PMID 21994945].
